MapMan bin: Vesicle trafficking > retrograde trafficking > protein cargo receptor activities > membrane protein cargo receptor (RER1)
Species: Glycine max
Database: MapMan bin assignment (MapMan store resource 533)
Identifier: 22.2.2.5
Parent bin: Vesicle trafficking > retrograde trafficking > protein cargo receptor activities

Genes assigned to this bin (8):
- glyma.11g052800
- LOC100305541 (uncharacterized LOC100305541)
- LOC100499765 (uncharacterized LOC100499765)
- LOC100499996 (Rer1 family protein)
- LOC100787683 (protein RER1A)
- LOC100804538 (protein RER1A)
- LOC100805147 (protein RER1A)
- LOC100817031 (protein RER1B)
